DUMP biosynthesis in Parvibaculum sedimenti

Class: Pyrimidine metabolism. Proteins placed by automatic annotation (unreviewed entries).

Sub-pathway: dUMP from dCTP (dUTP route)
Step 2 of 2: dUTP diphosphatase (EC 3.6.1.23). Genes: dut (F2P47_00380, A0A6N6VN31)
  dUTP + H2O = dUMP + diphosphate + H(+) [RHEA:10248]
